Gut microbiome atlas model msp_0417: Glycine, serine and threonine metabolism
Organism: unclassified Alistipes (metagenomic species pangenome msp_0417)
22 reactions.
The model file names no subsystems; reactions are grouped by the subsystem or pathway that their identifiers have in BiGG, VMH, KEGG or MetaCyc, so a group may be only a fragment of its pathway.

1. Succinyl-CoA:glycine C-succinyl-transferase(decarboxylating), EC 2.3.1.29, 2.3.1.37
   CoA + L-2-Amino-acetoacetate → Acetyl-CoA + Glycine  (cytosol)

2. L-Serine:glyoxylate aminotransferase, EC 2.6.1.45
   Glyoxalate + L-Serine ⇌ Glycine + Hydroxypyruvate  (cytosol)

3. L-Threonine acetaldehyde-lyase, EC 4.1.2.5
   Glycine + Acetaldehyde → L-Threonine  (cytosol)

4. 5,10-Methylenetetrahydrofolate:glycine hydroxymethyltransferase, EC 2.1.2.1
   H2O + Glycine + 5-10-Methylenetetrahydrofolate ⇌ L-Serine + Tetrahydrofolate  (cytosol)

5. L-serine ammonia-lyase, EC 4.2.1.13, 4.3.1.15, 4.3.1.17, 4.3.1.19
   L-Serine → NH3 + Pyruvate  (cytosol)

6. L-Serine:pyruvate aminotransferase, EC 2.6.1.51
   Pyruvate + L-Serine ⇌ L-Alanine + Hydroxypyruvate  (cytosol)

7. L-Serine hydro-lyase (adding indoleglycerol-phosphate), EC 4.2.1.20
   L-Serine + Indoleglycerol phosphate → H2O + L-Tryptophan + Glyceraldehyde3-phosphate  (cytosol)

8. CDPdiacylglycerol:L-serine 3-O-phosphatidyltransferase, EC 2.7.8.8
   L-Serine + CDP-diacylglycerol → CMP + H+ + ps_BS  (cytosol)

9. S-aminomethyldihydrolipoylprotein:(6S)-tetrahydrofolate, EC 2.1.2.10
   Tetrahydrofolate + S-Aminomethyldihydrolipoylprotein ⇌ NH3 + 5-10-Methylenetetrahydrofolate + Dihydrolipolprotein  (cytosol)

10. dihydrolipoylprotein:NAD+ oxidoreductase, EC 1.8.1.4
   NAD + Dihydrolipolprotein ⇌ NADH + H+ + Lipoylprotein  (cytosol)

11. glycine:lipoylprotein oxidoreductase (decarboxylating and, EC 1.4.4.2
   Glycine + H+ + Lipoylprotein → CO2 + S-Aminomethyldihydrolipoylprotein  (cytosol)

12. ATP:L-aspartate 4-phosphotransferase, EC 2.7.2.4
   ATP + L-Aspartate + H+ ⇌ ADP + 4-Phospho-L-aspartate  (cytosol)

13. L-Aspartate-4-semialdehyde:NADP+ oxidoreductase (phosphorylating), EC 1.2.1.11
   NADP + Phosphate + L-Aspartate4-semialdehyde ⇌ NADPH + 4-Phospho-L-aspartate  (cytosol)

14. L-O-Phosphoserine phosphohydrolase, EC 3.1.3.3
   H2O + phosphoserine → Phosphate + L-Serine + H+  (cytosol)

15. Sarcosine:oxygen oxidoreductase (demethylating), EC 1.5.3.1
   H2O + O2 + Sarcosine → H2O2 + Glycine + Formaldehyde  (cytosol)

16. L-Threonine:NAD+ oxidoreductase, EC 1.1.1.103
   NADH + H+ + L-2-Amino-acetoacetate → NAD + L-Threonine  (cytosol)

17. L-Homoserine:NADP+ oxidoreductase, EC 1.1.1.3
   NADPH + H+ + L-Aspartate4-semialdehyde → NADP + L-Homoserine  (cytosol)

18. ATP:L-homoserine O-phosphotransferase, EC 2.7.1.39
   ATP + L-Homoserine → ADP + O-Phospho-L-homoserine  (cytosol)

19. 3-Phosphoserine:2-oxoglutarate aminotransferase, EC 2.6.1.52
   2-Oxoglutarate + phosphoserine ⇌ L-Glutamate + 3-Phosphonooxypyruvate  (cytosol)

20. 3-Phospho-D-glycerate:NAD+ 2-oxidoreductase, EC 1.1.1.95
   NADH + H+ + 3-Phosphonooxypyruvate → NAD + 3-Phosphoglycerate  (cytosol)

21. L-Allothreonine acetaldehyde-lyase, EC 4.1.2.5
   L-Allothreonine → Glycine + Acetaldehyde  (cytosol)

22. L-2,4-diaminobutanoate carboxy-lyase, EC 4.1.1.86
   H+ + L-2,4-Diaminobutyrate → CO2 + 1,3-Propanediamine  (cytosol)